Photosynthesis > photophosphorylation > cytochrome b6/f complex > assembly > CCB cytochrome b6 maturation system (system IV) > assembly factor (CCB1)
Lotus japonicus, MapMan bin assignment (MapMan store resource 543)

Identifier: 1.1.2.9.1.1
Parent bin: Photosynthesis > photophosphorylation > cytochrome b6/f complex > assembly > CCB cytochrome b6 maturation system (system IV)

Genes assigned to this bin (1):
- lotjagi1g1v0633600
